A KEGG organism pathway
Organism: Brucella abortus 2308 (Prokaryotes > Bacteria > Alphaproteobacteria > Brucella)
The steps and any description are KEGG's general ones. This genome's genes are matched to them by orthology.

Reaction sequence 1:
1. L-Aspartate => 4-Phospho-L-aspartate. ATP + L-Aspartate <=> ADP + 4-Phospho-L-aspartate (R00480, EC 2.7.2.4). Catalysed by aspartate kinase: BAB1_1874.
2. 4-Phospho-L-aspartate => L-Aspartate 4-semialdehyde. L-Aspartate 4-semialdehyde + Orthophosphate + NADP+ <=> 4-Phospho-L-aspartate + NADPH + H+ (R02291, EC 1.2.1.11). Catalysed by aspartate-semialdehyde dehydrogenase: BAB2_0349.
3. L-Aspartate 4-semialdehyde => (2S,4S)-4-Hydroxy-2,3,4,5-tetrahydrodipicolinate. L-Aspartate 4-semialdehyde + Pyruvate <=> (2S,4S)-4-Hydroxy-2,3,4,5-tetrahydrodipicolinate + H2O (R10147, EC 4.3.3.7). Catalysed by 4-hydroxy-tetrahydrodipicolinate synthase: BAB2_0816, BAB1_0666.
4. (2S,4S)-4-Hydroxy-2,3,4,5-tetrahydrodipicolinate => 2,3,4,5-Tetrahydrodipicolinate. 2,3,4,5-Tetrahydrodipicolinate + NAD+ + H2O <=> (2S,4S)-4-Hydroxy-2,3,4,5-tetrahydrodipicolinate + NADH + H+ (R04198, EC 1.17.1.8). Catalysed by 4-hydroxy-tetrahydrodipicolinate reductase: dapB (BAB2_1012). Alternatively: 2,3,4,5-Tetrahydrodipicolinate + NADP+ + H2O <=> (2S,4S)-4-Hydroxy-2,3,4,5-tetrahydrodipicolinate + NADPH + H+ (R04199, EC 1.17.1.8). Catalysed by 4-hydroxy-tetrahydrodipicolinate reductase: dapB.
5. 2,3,4,5-Tetrahydrodipicolinate => N-Succinyl-2-L-amino-6-oxoheptanedioate. Succinyl-CoA + 2,3,4,5-Tetrahydrodipicolinate + H2O <=> CoA + N-Succinyl-2-L-amino-6-oxoheptanedioate (R04365, EC 2.3.1.117). Catalysed by 2,3,4,5-tetrahydropyridine-2,6-dicarboxylate N-succinyltransferase: dapD (BAB2_0991).
6. N-Succinyl-2-L-amino-6-oxoheptanedioate <=> N-Succinyl-LL-2,6-diaminoheptanedioate. N-Succinyl-LL-2,6-diaminoheptanedioate + 2-Oxoglutarate <=> N-Succinyl-2-L-amino-6-oxoheptanedioate + L-Glutamate (R04475, EC 2.6.1.17). Catalysed by acetylornithine/N-succinyldiaminopimelate aminotransferase: BAB1_0331.
7. N-Succinyl-LL-2,6-diaminoheptanedioate => LL-2,6-Diaminoheptanedioate. N-Succinyl-LL-2,6-diaminoheptanedioate + H2O <=> Succinate + LL-2,6-Diaminoheptanedioate (R02734, EC 3.5.1.18). Catalysed by succinyl-diaminopimelate desuccinylase: dapE (BAB2_0993).
8. LL-2,6-Diaminoheptanedioate <=> meso-2,6-Diaminoheptanedioate (R02735, EC 5.1.1.7). Catalysed by diaminopimelate epimerase: dapF (BAB1_1932).
9. meso-2,6-Diaminoheptanedioate => L-Lysine. meso-2,6-Diaminoheptanedioate <=> L-Lysine + CO2 (R00451, EC 4.1.1.20). Catalysed by diaminopimelate decarboxylase: lysA (BAB1_1984).

Further reactions:
meso-2,6-Diaminoheptanedioate => UDP-N-acetylmuramoyl-L-alanyl-gamma-D-glutamyl-meso-2,6-diaminopimelate. ATP + UDP-N-acetylmuramoyl-L-alanyl-D-glutamate + meso-2,6-Diaminoheptanedioate <=> ADP + Orthophosphate + UDP-N-acetylmuramoyl-L-alanyl-gamma-D-glutamyl-meso-2,6-diaminopimelate (R02788, EC 6.3.2.13). Catalysed by UDP-N-acetylmuramoyl-L-alanyl-D-glutamate--2,6-diaminopimelate ligase: murE (BAB1_1455).
UDP-N-acetylmuramoyl-L-alanyl-gamma-D-glutamyl-meso-2,6-diaminopimelate => UDP-N-acetylmuramoyl-L-alanyl-D-glutamyl-6-carboxy-L-lysyl-D-alanyl-D-alanine. ATP + UDP-N-acetylmuramoyl-L-alanyl-gamma-D-glutamyl-meso-2,6-diaminopimelate + D-Alanyl-D-alanine <=> ADP + Orthophosphate + UDP-N-acetylmuramoyl-L-alanyl-D-glutamyl-6-carboxy-L-lysyl-D-alanyl-D-alanine (R04617, EC 6.3.2.10). Catalysed by UDP-N-acetylmuramoyl-tripeptide--D-alanyl-D-alanine ligase: BAB1_1454.
L-Homoserine <=> L-Aspartate 4-semialdehyde. L-Homoserine + NAD+ <=> L-Aspartate 4-semialdehyde + NADH + H+ (R01773, EC 1.1.1.3). Catalysed by homoserine dehydrogenase: BAB1_1293.
L-Homoserine <=> L-Aspartate 4-semialdehyde. L-Homoserine + NADP+ <=> L-Aspartate 4-semialdehyde + NADPH + H+ (R01775, EC 1.1.1.3). Catalysed by homoserine dehydrogenase: BAB1_1293.

The pathway described above: Lysine biosynthesis - Brucella abortus 2308
KEGG pathway bmf00300
Class: Metabolism > Amino acid metabolism

Modules complete in this genome:
Lysine biosynthesis, succinyl-DAP pathway, aspartate => lysine (M00016)
